Transport, extracellular in Brevibacillus borstelensis AK1 (part 2 of 2)
Subsystem of AGORA2 Brevibacillus borstelensis AK1, a genome-scale metabolic model of Brevibacillus borstelensis AK1, version 2.01. It holds 179 reactions and 219 genes.

reaction | equation | compartment | EC | gene rule | PMID
GLYGLUabc: Glycyl-L-glutamate transport via ABC system | ATP [cytosol] + Glycyl-L-glutamate [extracellular space] + H2O [cytosol] -> ADP [cytosol] + Glycyl-L-glutamate [cytosol] + H+ [cytosol] + phosphate [cytosol] | several | - | (g.31926.CDS.1761 or g.31926.CDS.4432 or g.31926.CDS.1125 or g.31926.CDS.3203 or g.31926.CDS.4326 or g.31926.CDS.2369 or g.31926.CDS.3154 or g.31926.CDS.47 or g.31926.CDS.4001 or g.31926.CDS.3201 or g.31926.CDS.2735 or g.31926.CDS.4502) or (g.31926.CDS.456 or g.31926.CDS.890 or g.31926.CDS.1528 or g.31926.CDS.4031 or g.31926.CDS.859 or g.31926.CDS.2995 or g.31926.CDS.4258) or (g.31926.CDS.3253 or g.31926.CDS.4385 or g.31926.CDS.261 or g.31926.CDS.2768 or g.31926.CDS.1449 or g.31926.CDS.655 or g.31926.CDS.145 or g.31926.CDS.2963 or g.31926.CDS.1655 or g.31926.CDS.3046 or g.31926.CDS.3626 or g.31926.CDS.4179 or g.31926.CDS.4073 or g.31926.CDS.3887 or g.31926.CDS.2567) or (g.31926.CDS.4054 or g.31926.CDS.4415 or g.31926.CDS.2448 or g.31926.CDS.4853 or g.31926.CDS.4555) or (g.31926.CDS.1714 or g.31926.CDS.2415 or g.31926.CDS.816 or g.31926.CDS.2627 or g.31926.CDS.4009 or g.31926.CDS.4547 or g.31926.CDS.2955 or g.31926.CDS.1575 or g.31926.CDS.3118 or g.31926.CDS.35 or g.31926.CDS.4531 or g.31926.CDS.3728 or g.31926.CDS.3161 or g.31926.CDS.3716 or g.31926.CDS.4053 or g.31926.CDS.3047 or g.31926.CDS.3089) | -
GLYLEUPEPT1tc: Transport of Glycylleucine by the Apical Pept1 Amino Acid Transporters | Glycylleucine [extracellular space] + H+ [extracellular space] -> Glycylleucine [cytosol] + H+ [cytosol] | several | - | (g.31926.CDS.1761 or g.31926.CDS.4432 or g.31926.CDS.1125 or g.31926.CDS.2369 or g.31926.CDS.4326 or g.31926.CDS.3203 or g.31926.CDS.3154 or g.31926.CDS.4001 or g.31926.CDS.47 or g.31926.CDS.3201 or g.31926.CDS.2735 or g.31926.CDS.4502) or (g.31926.CDS.2995 or g.31926.CDS.1528 or g.31926.CDS.4031 or g.31926.CDS.859 or g.31926.CDS.4258 or g.31926.CDS.456 or g.31926.CDS.890) or (g.31926.CDS.261 or g.31926.CDS.655 or g.31926.CDS.1449 or g.31926.CDS.2768 or g.31926.CDS.3253 or g.31926.CDS.4385 or g.31926.CDS.4179 or g.31926.CDS.4073 or g.31926.CDS.1655 or g.31926.CDS.3046 or g.31926.CDS.3626 or g.31926.CDS.2567 or g.31926.CDS.3887 or g.31926.CDS.2963 or g.31926.CDS.145) or (g.31926.CDS.4555 or g.31926.CDS.2448 or g.31926.CDS.4415 or g.31926.CDS.4853 or g.31926.CDS.4054) or (g.31926.CDS.816 or g.31926.CDS.2415 or g.31926.CDS.1714 or g.31926.CDS.4009 or g.31926.CDS.2627 or g.31926.CDS.4547 or g.31926.CDS.1575 or g.31926.CDS.2955 or g.31926.CDS.4531 or g.31926.CDS.3728 or g.31926.CDS.35 or g.31926.CDS.3118 or g.31926.CDS.3089 or g.31926.CDS.4053 or g.31926.CDS.3047 or g.31926.CDS.3716 or g.31926.CDS.3161) | -
GLYMETabc: Glycyl-L-methionine transport via ABC system | ATP [cytosol] + Glycyl-L-methionine [extracellular space] + H2O [cytosol] -> ADP [cytosol] + Glycyl-L-methionine [cytosol] + H+ [cytosol] + phosphate [cytosol] | several | - | (g.31926.CDS.2369 or g.31926.CDS.3203 or g.31926.CDS.4326 or g.31926.CDS.4432 or g.31926.CDS.1125 or g.31926.CDS.1761 or g.31926.CDS.3201 or g.31926.CDS.2735 or g.31926.CDS.4502 or g.31926.CDS.3154 or g.31926.CDS.4001 or g.31926.CDS.47) or (g.31926.CDS.4258 or g.31926.CDS.2995 or g.31926.CDS.1528 or g.31926.CDS.4031 or g.31926.CDS.859 or g.31926.CDS.890 or g.31926.CDS.456) or (g.31926.CDS.3046 or g.31926.CDS.1655 or g.31926.CDS.3626 or g.31926.CDS.4073 or g.31926.CDS.4179 or g.31926.CDS.2567 or g.31926.CDS.3887 or g.31926.CDS.145 or g.31926.CDS.2963 or g.31926.CDS.261 or g.31926.CDS.2768 or g.31926.CDS.1449 or g.31926.CDS.655 or g.31926.CDS.4385 or g.31926.CDS.3253) or (g.31926.CDS.4555 or g.31926.CDS.4054 or g.31926.CDS.2448 or g.31926.CDS.4415 or g.31926.CDS.4853) or (g.31926.CDS.3161 or g.31926.CDS.3716 or g.31926.CDS.3089 or g.31926.CDS.3047 or g.31926.CDS.4053 or g.31926.CDS.3118 or g.31926.CDS.35 or g.31926.CDS.3728 or g.31926.CDS.4531 or g.31926.CDS.1575 or g.31926.CDS.2955 or g.31926.CDS.4547 or g.31926.CDS.2627 or g.31926.CDS.4009 or g.31926.CDS.1714 or g.31926.CDS.2415 or g.31926.CDS.816) | -
GLYPHEabc: Glycyl-L-phenylalanine transport via ABC system | ATP [cytosol] + Glycylphenylalanine [extracellular space] + H2O [cytosol] -> ADP [cytosol] + Glycylphenylalanine [cytosol] + H+ [cytosol] + phosphate [cytosol] | several | - | (g.31926.CDS.4502 or g.31926.CDS.2735 or g.31926.CDS.3201 or g.31926.CDS.4001 or g.31926.CDS.47 or g.31926.CDS.3154 or g.31926.CDS.2369 or g.31926.CDS.4326 or g.31926.CDS.3203 or g.31926.CDS.1761 or g.31926.CDS.4432 or g.31926.CDS.1125) or (g.31926.CDS.456 or g.31926.CDS.890 or g.31926.CDS.4258 or g.31926.CDS.4031 or g.31926.CDS.1528 or g.31926.CDS.859 or g.31926.CDS.2995) or (g.31926.CDS.261 or g.31926.CDS.2768 or g.31926.CDS.655 or g.31926.CDS.1449 or g.31926.CDS.3253 or g.31926.CDS.4385 or g.31926.CDS.3046 or g.31926.CDS.1655 or g.31926.CDS.3626 or g.31926.CDS.4073 or g.31926.CDS.4179 or g.31926.CDS.3887 or g.31926.CDS.2567 or g.31926.CDS.145 or g.31926.CDS.2963) or (g.31926.CDS.4555 or g.31926.CDS.4415 or g.31926.CDS.2448 or g.31926.CDS.4853 or g.31926.CDS.4054) or (g.31926.CDS.3161 or g.31926.CDS.3716 or g.31926.CDS.3089 or g.31926.CDS.4053 or g.31926.CDS.3047 or g.31926.CDS.3118 or g.31926.CDS.35 or g.31926.CDS.4531 or g.31926.CDS.3728 or g.31926.CDS.2955 or g.31926.CDS.1575 or g.31926.CDS.4547 or g.31926.CDS.2627 or g.31926.CDS.4009 or g.31926.CDS.1714 or g.31926.CDS.2415 or g.31926.CDS.816) | -
GLYPROabc: Glycyl-L-proline transport via ABC system | ATP [cytosol] + Glycylproline [extracellular space] + H2O [cytosol] -> ADP [cytosol] + Glycylproline [cytosol] + H+ [cytosol] + phosphate [cytosol] | several | - | (g.31926.CDS.3154 or g.31926.CDS.47 or g.31926.CDS.4001 or g.31926.CDS.3201 or g.31926.CDS.2735 or g.31926.CDS.4502 or g.31926.CDS.1761 or g.31926.CDS.4432 or g.31926.CDS.1125 or g.31926.CDS.3203 or g.31926.CDS.4326 or g.31926.CDS.2369) or (g.31926.CDS.4258 or g.31926.CDS.2995 or g.31926.CDS.1528 or g.31926.CDS.4031 or g.31926.CDS.859 or g.31926.CDS.456 or g.31926.CDS.890) or (g.31926.CDS.4385 or g.31926.CDS.3253 or g.31926.CDS.1449 or g.31926.CDS.655 or g.31926.CDS.2768 or g.31926.CDS.261 or g.31926.CDS.2963 or g.31926.CDS.145 or g.31926.CDS.2567 or g.31926.CDS.3887 or g.31926.CDS.4179 or g.31926.CDS.4073 or g.31926.CDS.3046 or g.31926.CDS.1655 or g.31926.CDS.3626) or (g.31926.CDS.4555 or g.31926.CDS.4415 or g.31926.CDS.2448 or g.31926.CDS.4853 or g.31926.CDS.4054) or (g.31926.CDS.816 or g.31926.CDS.1714 or g.31926.CDS.2415 or g.31926.CDS.4009 or g.31926.CDS.2627 or g.31926.CDS.4547 or g.31926.CDS.2955 or g.31926.CDS.1575 or g.31926.CDS.3728 or g.31926.CDS.4531 or g.31926.CDS.3118 or g.31926.CDS.35 or g.31926.CDS.3047 or g.31926.CDS.3089 or g.31926.CDS.4053 or g.31926.CDS.3161 or g.31926.CDS.3716) | -
GLYTYRabc: Glycyl-L-tyrosine transport via ABC system | ATP [cytosol] + Glycyl-L-tyrosine [extracellular space] + H2O [cytosol] -> ADP [cytosol] + Glycyl-L-tyrosine [cytosol] + H+ [cytosol] + phosphate [cytosol] | several | - | (g.31926.CDS.4432 or g.31926.CDS.1761 or g.31926.CDS.1125 or g.31926.CDS.3203 or g.31926.CDS.4326 or g.31926.CDS.2369 or g.31926.CDS.47 or g.31926.CDS.4001 or g.31926.CDS.3154 or g.31926.CDS.4502 or g.31926.CDS.3201 or g.31926.CDS.2735) or (g.31926.CDS.456 or g.31926.CDS.890 or g.31926.CDS.4258 or g.31926.CDS.1528 or g.31926.CDS.859 or g.31926.CDS.4031 or g.31926.CDS.2995) or (g.31926.CDS.2963 or g.31926.CDS.145 or g.31926.CDS.2567 or g.31926.CDS.3887 or g.31926.CDS.4179 or g.31926.CDS.4073 or g.31926.CDS.3046 or g.31926.CDS.1655 or g.31926.CDS.3626 or g.31926.CDS.4385 or g.31926.CDS.3253 or g.31926.CDS.655 or g.31926.CDS.1449 or g.31926.CDS.2768 or g.31926.CDS.261) or (g.31926.CDS.4054 or g.31926.CDS.4853 or g.31926.CDS.2448 or g.31926.CDS.4415 or g.31926.CDS.4555) or (g.31926.CDS.1575 or g.31926.CDS.2955 or g.31926.CDS.4531 or g.31926.CDS.3728 or g.31926.CDS.35 or g.31926.CDS.3118 or g.31926.CDS.4053 or g.31926.CDS.3089 or g.31926.CDS.3047 or g.31926.CDS.3716 or g.31926.CDS.3161 or g.31926.CDS.816 or g.31926.CDS.2415 or g.31926.CDS.1714 or g.31926.CDS.4009 or g.31926.CDS.2627 or g.31926.CDS.4547) | -
GUAt2: guanine transport in via proton symport | Guanine [extracellular space] + H+ [extracellular space] -> Guanine [cytosol] + H+ [cytosol] | several | - | - | -
H2Ot: H2O Transport via Diffusion | H2O [extracellular space] <-> H2O [cytosol] | several | - | - | -
HEMEti: Heme transport via ABC system | ATP [cytosol] + H2O [cytosol] + Protoheme [extracellular space] -> ADP [cytosol] + H+ [cytosol] + Protoheme [cytosol] + phosphate [cytosol] | several | 3.6.3.41 | - | -
HG2abc: Mercury (Hg+2) ABC transporter | ATP [cytosol] + H2O [cytosol] + Hg2+ [cytosol] -> ADP [cytosol] + H+ [cytosol] + Hg2+ [extracellular space] + phosphate [cytosol] | several | - | g.31926.CDS.3267 | -
HYXNt: Hypoxanthine Transport | Hypoxanthine [extracellular space] <-> Hypoxanthine [cytosol] | several | - | g.31926.CDS.3249 or g.31926.CDS.4477 | -
ILEabc: L-isoleucine transport via ABC system | ATP [cytosol] + H2O [cytosol] + L-isoleucine [extracellular space] -> ADP [cytosol] + H+ [cytosol] + L-isoleucine [cytosol] + phosphate [cytosol] | several | - | 1300222.3.181_24.peg or 1300222.3.182_26_25.peg or 1300222.3.182_26_25.peg or 1300222.3.183_23.peg or 1300222.3.184_22.peg or 1300222.3.3331_24.peg or 1300222.3.3332_25.peg or 1300222.3.3333_26.peg or 1300222.3.3334_23.peg | -
ILEt2r: L-isoleucine reversible transport via proton symport | H+ [extracellular space] + L-isoleucine [extracellular space] <-> H+ [cytosol] + L-isoleucine [cytosol] | several | - | g.31926.CDS.3886 or g.31926.CDS.3998 | -
ILEt4: Transport of L-Isoleucine  via Sodium Symport | L-isoleucine [extracellular space] + Sodium [extracellular space] -> L-isoleucine [cytosol] + Sodium [cytosol] | several | - | 1300222.3.4224_27.peg or 1300222.3.4502_27.peg | -
LEUabc: L-leucine transport via ABC system | ATP [cytosol] + H2O [cytosol] + L-leucine [extracellular space] -> ADP [cytosol] + H+ [cytosol] + L-leucine [cytosol] + phosphate [cytosol] | several | - | 1300222.3.181_24.peg or 1300222.3.182_26_25.peg or 1300222.3.182_26_25.peg or 1300222.3.183_23.peg or 1300222.3.184_22.peg or 1300222.3.3331_24.peg or 1300222.3.3332_25.peg or 1300222.3.3333_26.peg or 1300222.3.3334_23.peg | -
LEUt2r: L-leucine reversible transport via proton symport | H+ [extracellular space] + L-leucine [extracellular space] <-> H+ [cytosol] + L-leucine [cytosol] | several | - | g.31926.CDS.3886 or g.31926.CDS.3998 | -
LEUt4: Transport of L-Leucine via Sodium Symport | L-leucine [extracellular space] + Sodium [extracellular space] -> L-leucine [cytosol] + Sodium [cytosol] | several | - | 1300222.3.4224_27.peg or 1300222.3.4502_27.peg | -
LKYNRt2r: L-kynurenine transport in via proton symport reversible | L-kynurenine [extracellular space] + H+ [extracellular space] <-> L-kynurenine [cytosol] + H+ [cytosol] | several | - | - | -
LYSt3: L-lysine transport out via proton antiport (cytoplasm to extracellular) | H+ [extracellular space] + L-lysine [cytosol] -> H+ [cytosol] + L-lysine [extracellular space] | several | - | g.31926.CDS.4616 or g.31926.CDS.1703 | -
MALTHXabc: maltohexaose transport via ABC system | ATP [cytosol] + H2O [cytosol] + Maltohexaose [extracellular space] -> ADP [cytosol] + H+ [cytosol] + Maltohexaose [cytosol] + phosphate [cytosol] | several | - | g.31926.CDS.3789 | -
MALTTRabc: Maltotriose transport via ABC system | ATP [cytosol] + H2O [cytosol] + maltotriose [extracellular space] -> ADP [cytosol] + H+ [cytosol] + maltotriose [cytosol] + phosphate [cytosol] | several | 3.6.3 | unknown genes and g.31926.CDS.3789 | -
MALTabc: maltose transport via ABC system | ATP [cytosol] + H2O [cytosol] + Maltose [extracellular space] -> ADP [cytosol] + H+ [cytosol] + Maltose [cytosol] + phosphate [cytosol] | several | 3.6.3.19 | g.31926.CDS.1153 or (g.31926.CDS.3789 and unknown genes | -
MALTpts: maltose transport via PEP:Pyr PTS | Maltose [extracellular space] + Phosphoenolpyruvate [cytosol] -> Maltose 6-phosphate [cytosol] + Pyruvate [cytosol] | several | - | g.31926.CDS.4679 and unknown gene and (g.31926.CDS.1695 or g.31926.CDS.4603 or g.31926.CDS.5039) and unknown gene | -
MALt2r: L-malate reversible transport via proton symport | H+ [extracellular space] + L-malate [extracellular space] <-> H+ [cytosol] + L-malate [cytosol] | several | - | - | -
MANpts: D-mannose transport via PEP:Pyr PTS | D-Mannose [extracellular space] + Phosphoenolpyruvate [cytosol] -> D-Mannose 6-phosphate [cytosol] + Pyruvate [cytosol] | several | - | unknown gene and g.31926.CDS.4679 and unknown gene and (g.31926.CDS.4603 or g.31926.CDS.5039 or g.31926.CDS.1695) and unknown gene | -
MEOHt2: Methanol Diffusion | methanol [extracellular space] <-> methanol [cytosol] | several | - | - | -
METALAabc: L-methionyl-L-alanine transport via ABC system | ATP [cytosol] + H2O [cytosol] + L-methionyl-L-alanine [extracellular space] -> ADP [cytosol] + H+ [cytosol] + L-methionyl-L-alanine [cytosol] + phosphate [cytosol] | several | - | (g.31926.CDS.4432 or g.31926.CDS.1125 or g.31926.CDS.1761 or g.31926.CDS.2369 or g.31926.CDS.3203 or g.31926.CDS.4326 or g.31926.CDS.4001 or g.31926.CDS.47 or g.31926.CDS.3154 or g.31926.CDS.4502 or g.31926.CDS.3201 or g.31926.CDS.2735) or (g.31926.CDS.456 or g.31926.CDS.890 or g.31926.CDS.4258 or g.31926.CDS.1528 or g.31926.CDS.4031 or g.31926.CDS.859 or g.31926.CDS.2995) or (g.31926.CDS.4385 or g.31926.CDS.3253 or g.31926.CDS.2768 or g.31926.CDS.655 or g.31926.CDS.1449 or g.31926.CDS.261 or g.31926.CDS.145 or g.31926.CDS.2963 or g.31926.CDS.2567 or g.31926.CDS.3887 or g.31926.CDS.3046 or g.31926.CDS.1655 or g.31926.CDS.3626 or g.31926.CDS.4179 or g.31926.CDS.4073) or (g.31926.CDS.4853 or g.31926.CDS.2448 or g.31926.CDS.4415 or g.31926.CDS.4054 or g.31926.CDS.4555) or (g.31926.CDS.816 or g.31926.CDS.1714 or g.31926.CDS.2415 or g.31926.CDS.4547 or g.31926.CDS.4009 or g.31926.CDS.2627 or g.31926.CDS.3728 or g.31926.CDS.4531 or g.31926.CDS.3118 or g.31926.CDS.35 or g.31926.CDS.1575 or g.31926.CDS.2955 or g.31926.CDS.3047 or g.31926.CDS.3089 or g.31926.CDS.4053 or g.31926.CDS.3161 or g.31926.CDS.3716) | -
METDabc: D-methionine transport via ABC system | ATP [cytosol] + H2O [cytosol] + D-Methionine [extracellular space] -> ADP [cytosol] + H+ [cytosol] + D-Methionine [cytosol] + phosphate [cytosol] | several | - | unknown gene and g.31926.CDS.3099 and g.31926.CDS.3241 | -
METSOX1abc: L-methionine S-oxide transport via ABC system | ATP [cytosol] + H2O [cytosol] + L-Methionine Sulfoxide [extracellular space] -> ADP [cytosol] + H+ [cytosol] + L-Methionine Sulfoxide [cytosol] + phosphate [cytosol] | several | - | unknown gene and g.31926.CDS.3241 and g.31926.CDS.3099 | -
METSOX2abc: L-methionine R-oxide transport via ABC system | ATP [cytosol] + H2O [cytosol] + L-methionine-R-sulfoxide [extracellular space] -> ADP [cytosol] + H+ [cytosol] + L-methionine-R-sulfoxide [cytosol] + phosphate [cytosol] | several | - | unknown gene and g.31926.CDS.3099 and g.31926.CDS.3241 | -
METabc: L-methionine transport via ABC system | ATP [cytosol] + H2O [cytosol] + L-methionine [extracellular space] -> ADP [cytosol] + H+ [cytosol] + L-methionine [cytosol] + phosphate [cytosol] | several | - | 1300222.3.3661_25.peg or 1300222.3.3662_24.peg or 1300222.3.3663_23.peg or 1300222.3.4390_26.peg or 1300222.3.915_23.peg | -
MK8t: Menaquinone Secretion/ Uptake (Menaquinone 8) | Menaquinone 8 [cytosol] <-> Menaquinone 8 [extracellular space] | several | - | - | -
MNLpts: mannitol transport via PEP:Pyr PTS | D-Mannitol [extracellular space] + Phosphoenolpyruvate [cytosol] -> D-Mannitol 1-phosphate [cytosol] + Pyruvate [cytosol] | several | - | unknown gene and g.31926.CDS.4679 and unknown gene and (g.31926.CDS.5039 or g.31926.CDS.4603 or g.31926.CDS.1695) and unknown gene | -
MNabc: manganese transport via ABC system | ATP [cytosol] + H2O [cytosol] + Mn2+ [extracellular space] -> ADP [cytosol] + H+ [cytosol] + Mn2+ [cytosol] + phosphate [cytosol] | several | 3.6.3.35 | g.31926.CDS.998 and g.31926.CDS.944 and g.31926.CDS.1645 and g.31926.CDS.1770 | -
MNt2: manganese transport in via proton symport | H+ [extracellular space] + Mn2+ [extracellular space] -> H+ [cytosol] + Mn2+ [cytosol] | several | - | g.31926.CDS.3880 | -
MOBDabc: molybdate transport via ABC system | ATP [cytosol] + H2O [cytosol] + Molybdate [extracellular space] -> ADP [cytosol] + H+ [cytosol] + Molybdate [cytosol] + phosphate [cytosol] | several | 3.6.3.29 | g.31926.CDS.1581 | -
NACt2r: Nicotinic acid transport by proton symport reversible | H+ [cytosol] + Nicotinate [cytosol] <-> H+ [extracellular space] + Nicotinate [extracellular space] | several | - | - | -
NAt3_1: Sodium Proton Antiporter (H:Na Is 1:1) | H+ [extracellular space] + Sodium [cytosol] <-> H+ [cytosol] + Sodium [extracellular space] | several | - | (g.31926.CDS.3330 or g.31926.CDS.4670 or g.31926.CDS.4574 or g.31926.CDS.3040) or (g.31926.CDS.2282 and (g.31926.CDS.4574 or g.31926.CDS.3040 or g.31926.CDS.4670 or g.31926.CDS.3330)) | -
NH4tb: Transport of Ammonium ion | Ammonium [extracellular space] <-> Ammonium [cytosol] | several | 3.2.1.18 | - | -
NO3t2: nitrate transport in via proton symport | H+ [extracellular space] + Nitrate [extracellular space] -> H+ [cytosol] + Nitrate [cytosol] | several | - | g.31926.CDS.3646 | -
NO3t7: nitrate transport in via nitrite antiport | Nitrite [cytosol] + Nitrate [extracellular space] -> Nitrite [extracellular space] + Nitrate [cytosol] | several | - | 1300222.3.3787_9.peg | -
O2t: O2 Transport (Diffusion) | O2 [extracellular space] <-> O2 [cytosol] | several | - | - | -
OXAte: Oxalate secretion by diffusion | oxalate(2-) [cytosol] -> oxalate(2-) [extracellular space] | several | - | - | -
PBt: Lead (Pb+2) ABC transporter | ATP [cytosol] + H2O [cytosol] + Lead [cytosol] -> ADP [cytosol] + H+ [cytosol] + Lead [extracellular space] + phosphate [cytosol] | several | - | g.31926.CDS.3267 | -
PHEt2: L-phenylalanine transport via proton symport | H+ [extracellular space] + L-phenylalanine [extracellular space] -> H+ [cytosol] + L-phenylalanine [cytosol] | several | - | unknown gene and g.31926.CDS.5146 | -
PHEtec: Transport of L-Phenylalanine  via Diffusion | L-phenylalanine [extracellular space] <-> L-phenylalanine [cytosol] | several | - | 1300222.3.5132_27.peg | -
PIMEtr: pimelate transport via diffusion, reversible | Pimelate [extracellular space] <-> Pimelate [cytosol] | several | - | - | -
PIabc: phosphate transport via ABC system | ATP [cytosol] + H2O [cytosol] + phosphate [extracellular space] -> ADP [cytosol] + H+ [cytosol] + 2 phosphate [cytosol] | several | 3.6.3.27 | g.31926.CDS.3410 and (g.31926.CDS.3294 or g.31926.CDS.2505) and g.31926.CDS.3182 and g.31926.CDS.3423 | -
PIt6bi: PIt6b irreversible | H+ [extracellular space] + phosphate [extracellular space] -> H+ [cytosol] + phosphate [cytosol] | several | - | g.31926.CDS.797 | -
PIt7ir | 3 Sodium [extracellular space] + phosphate [extracellular space] -> 3 Sodium [cytosol] + phosphate [cytosol] | several | - | g.31926.CDS.4014 | -
PNTOabc: Pantothenate transport via ECF transporter | ATP [cytosol] + H2O [cytosol] + (R)-Pantothenate [extracellular space] -> ADP [cytosol] + H+ [cytosol] + phosphate [cytosol] + (R)-Pantothenate [cytosol] | several | - | 1300222.3.1179.peg | -
PNTOt4: Pantothenate sodium symporter | Sodium [extracellular space] + (R)-Pantothenate [extracellular space] -> Sodium [cytosol] + (R)-Pantothenate [cytosol] | several | - | 1300222.3.2951.peg | -
PPIt2e: Diphosphate export via proton symport | H+ [cytosol] + Diphosphate [cytosol] -> H+ [extracellular space] + Diphosphate [extracellular space] | several | - | g.31926.CDS.797 | -
PROabc: L-proline transport via ABC system | ATP [cytosol] + H2O [cytosol] + L-proline [extracellular space] -> ADP [cytosol] + H+ [cytosol] + phosphate [cytosol] + L-proline [cytosol] | several | - | g.31926.CDS.3695 | -
PROt2r: L-Proline Reversible Transport via Proton Symport | H+ [extracellular space] + L-proline [extracellular space] <-> H+ [cytosol] + L-proline [cytosol] | several | - | - | -
PROt4: Na+/Proline-L Symporter | Sodium [extracellular space] + L-proline [extracellular space] -> Sodium [cytosol] + L-proline [cytosol] | several | - | g.31926.CDS.3062 | -
PTRCabc: Putrescine-ABC transport | ATP [cytosol] + H2O [cytosol] + Putrescine [extracellular space] -> ADP [cytosol] + H+ [cytosol] + phosphate [cytosol] + Putrescine [cytosol] | several | 3.6.3.31 | (g.31926.CDS.1989 or g.31926.CDS.2819 or g.31926.CDS.3181 or g.31926.CDS.465) and (g.31926.CDS.3552 or g.31926.CDS.3548 or g.31926.CDS.2313 or g.31926.CDS.2974 or g.31926.CDS.2063 or g.31926.CDS.570) and (g.31926.CDS.3238 or g.31926.CDS.1945 or g.31926.CDS.3784 or g.31926.CDS.2646) and unknown genes and (g.31926.CDS.3437 or g.31926.CDS.2137 or g.31926.CDS.2807 or g.31926.CDS.3779) | -
PYDAMabc: Pyridoxamine transport via ECF transporter | ATP [cytosol] + H2O [cytosol] + Pyridoxamine [extracellular space] -> ADP [cytosol] + H+ [cytosol] + phosphate [cytosol] + Pyridoxamine [cytosol] | several | - | - | -
PYDXNabc: Pyridoxine transport via ECF transporter | ATP [cytosol] + H2O [cytosol] + Pyridoxine [extracellular space] -> ADP [cytosol] + H+ [cytosol] + phosphate [cytosol] + Pyridoxine [cytosol] | several | - | - | -
PYDXabc: Pyridoxal transport via ECF transporter | ATP [cytosol] + H2O [cytosol] + Pyridoxal [extracellular space] -> ADP [cytosol] + H+ [cytosol] + phosphate [cytosol] + Pyridoxal [cytosol] | several | - | - | -
RIBFLVt2r: riboflavin transport in via proton symport reversible | H+ [extracellular space] + Riboflavin [extracellular space] <-> H+ [cytosol] + Riboflavin [cytosol] | several | - | g.31926.CDS.4744 | -
RIBFLVt3: Riboflavin Transport (ATP Dependent) | ATP [cytosol] + H2O [cytosol] + Riboflavin [extracellular space] -> ADP [cytosol] + H+ [cytosol] + phosphate [cytosol] + Riboflavin [cytosol] | several | - | 1300222.3.4714.peg | -
SALCpts: salicin transport via PEP:Pyr PTS | Phosphoenolpyruvate [cytosol] + Salicin [extracellular space] -> Pyruvate [cytosol] + Salicin 6-phosphate [cytosol] | several | - | unknown gene and g.31926.CDS.4679 and (g.31926.CDS.1695 or g.31926.CDS.4603 or g.31926.CDS.5039) and unknown genes | -
SBTpts: D sorbitol transport via PEPPyr PTS | Phosphoenolpyruvate [cytosol] + D-glucitol [extracellular space] -> Pyruvate [cytosol] + D-Sorbitol 6-phosphate [cytosol] | several | - | unknown genes and g.31926.CDS.4679 and (g.31926.CDS.1695 or g.31926.CDS.5039 or g.31926.CDS.4603) | -
SERt2r: L-serine reversible transport via proton symport | H+ [extracellular space] + L-serine [extracellular space] <-> H+ [cytosol] + L-serine [cytosol] | several | - | - | -
SHEMEabc: Siroheme transport via ABC system | ATP [cytosol] + H2O [cytosol] + Siroheme [extracellular space] -> ADP [cytosol] + H+ [cytosol] + phosphate [cytosol] + Siroheme [cytosol] | several | - | - | -
SO4t2: sulfate transport in via proton symport | H+ [extracellular space] + sulfate [extracellular space] <-> H+ [cytosol] + sulfate [cytosol] | several | - | g.31926.CDS.3091 | -
SPMDabc: spermidine transport via ABC system | ATP [cytosol] + H2O [cytosol] + Spermidine [extracellular space] -> ADP [cytosol] + H+ [cytosol] + phosphate [cytosol] + Spermidine [cytosol] | several | 3.6.3.31 | (g.31926.CDS.3437 or g.31926.CDS.2137 or g.31926.CDS.2807 or g.31926.CDS.3779) and unknown genes and (g.31926.CDS.3784 or g.31926.CDS.2646 or g.31926.CDS.1945 or g.31926.CDS.3238) and (g.31926.CDS.1989 or g.31926.CDS.2819 or g.31926.CDS.465 or g.31926.CDS.3181) and (g.31926.CDS.2313 or g.31926.CDS.3548 or g.31926.CDS.3552 or g.31926.CDS.2063 or g.31926.CDS.570 or g.31926.CDS.2974) | -
SUCCt2r: succinate transport via proton symport | H+ [extracellular space] + Succinate [extracellular space] <-> H+ [cytosol] + Succinate [cytosol] | several | - | - | -
SUCpts: sucrose transport via PEP:Pyr PTS | Phosphoenolpyruvate [cytosol] + Sucrose [extracellular space] -> Pyruvate [cytosol] + Sucrose 6-phosphate [cytosol] | several | 2.7.1.69 | unknown genes and g.31926.CDS.4679 and (g.31926.CDS.1695 or g.31926.CDS.4603 or g.31926.CDS.5039) | -
SULabc: sulfate transport via ABC system | ATP [cytosol] + H2O [cytosol] + sulfate [extracellular space] -> ADP [cytosol] + H+ [cytosol] + phosphate [cytosol] + sulfate [cytosol] | several | 3.6.3.25 | g.31926.CDS.1639 and g.31926.CDS.1271 and g.31926.CDS.1001 and g.31926.CDS.1231 | -
THMabc: thiamine transport via ABC system | ATP [cytosol] + H2O [cytosol] + Thiamin [extracellular space] -> ADP [cytosol] + H+ [cytosol] + phosphate [cytosol] + Thiamin [cytosol] | several | - | 1300222.3.1514_25.peg or 1300222.3.1515_24.peg or 1300222.3.4239_23.peg or 1300222.3.4240_24.peg or 1300222.3.4241_25.peg | -
TREpts: trehalose transport via PEP:Pyr PTS | Phosphoenolpyruvate [cytosol] + Trehalose [extracellular space] -> Pyruvate [cytosol] + alpha,alpha-Trehalose 6-phosphate [cytosol] | several | 2.7.1.69 | unknown gene and g.31926.CDS.4679 and unknown gene and (g.31926.CDS.1695 or g.31926.CDS.4603 or g.31926.CDS.5039) | -
TSULabc: thiosulfate transport via ABC system | ATP [cytosol] + H2O [cytosol] + thiosulfate(2-) [extracellular space] -> ADP [cytosol] + H+ [cytosol] + phosphate [cytosol] + thiosulfate(2-) [cytosol] | several | 3.6.3.25 | g.31926.CDS.1001 or g.31926.CDS.1271 | -
URAt2: uracil transport in via proton symport | H+ [extracellular space] + uracil [extracellular space] -> H+ [cytosol] + uracil [cytosol] | several | - | g.31926.CDS.607 | -
VALabc: L-valine transport via ABC system | ATP [cytosol] + H2O [cytosol] + L-valine [extracellular space] -> ADP [cytosol] + H+ [cytosol] + phosphate [cytosol] + L-valine [cytosol] | several | - | 1300222.3.181_24.peg or 1300222.3.182_26_25.peg or 1300222.3.182_26_25.peg or 1300222.3.183_23.peg or 1300222.3.184_22.peg or 1300222.3.3331_24.peg or 1300222.3.3332_25.peg or 1300222.3.3333_26.peg or 1300222.3.3334_23.peg | -
VALt2r: L-valine reversible transport via proton symport | H+ [extracellular space] + L-valine [extracellular space] <-> H+ [cytosol] + L-valine [cytosol] | several | - | g.31926.CDS.3998 or g.31926.CDS.3886 | -
VALt4: L-Valine Transport in via Sodium Symport | Sodium [extracellular space] + L-valine [extracellular space] -> Sodium [cytosol] + L-valine [cytosol] | several | - | 1300222.3.4224_27.peg or 1300222.3.4502_27.peg | -
XANt2: xanthine transport in via proton symport | H+ [extracellular space] + Xanthine [extracellular space] -> H+ [cytosol] + Xanthine [cytosol] | several | - | 1300222.3.2591.peg or 1300222.3.2930.peg or 1300222.3.4099.peg | -
r1144: Major Facilitator (Mfs) Tcdb:2.A.18.6.3 | L-glutamate [extracellular space] + Sodium [extracellular space] -> L-glutamate [cytosol] + Sodium [cytosol] | several | - | (g.31926.CDS.3661 or g.31926.CDS.3752 or g.31926.CDS.2774) or g.31926.CDS.519 | -
r2137: Major Facilitator(MFS) TCDB:2.A.1.14.6 | Chloride [extracellular space] <-> Chloride [cytosol] | several | - | - | -
t7ACZP: 7-Aminoclonazepam transport, reversible, hypothetical reaction | 7-Aminoclonazepam [extracellular space] <-> 7-Aminoclonazepam [cytosol] | several | - | - | -
tANZP: 7-Amino Nitrozepam transport, reversible, hypothetical reaction | 7-Amino Nitrozepam [extracellular space] <-> 7-Amino Nitrozepam [cytosol] | several | - | - | -
tCAP: Chloramphenicol transport, reversible, hypothetical reaction | Chloramphenicol [extracellular space] <-> Chloramphenicol [cytosol] | several | - | - | -
tCZP: Clonazepam transport, reversible, hypothetical reaction | Clonazepam [extracellular space] <-> Clonazepam [cytosol] | several | - | - | -
tNCAP: Nitrosochloramphenicol transport, reversible, hypothetical reaction | Nitrosochloramphenicol [extracellular space] <-> Nitrosochloramphenicol [cytosol] | several | - | - | -
tNZP: Nitrazepam transport, reversible, hypothetical reaction | Nitrazepam, Benzalin, Neozepam [extracellular space] <-> Nitrazepam, Benzalin, Neozepam [cytosol] | several | - | - | -
Cuabc: Copper transport via ABC system | ATP [cytosol] + Cu2+ [extracellular space] + H2O [cytosol] -> ADP [cytosol] + Cu2+ [cytosol] + H+ [cytosol] + phosphate [cytosol] | several | 3.6.3.4 | g.31926.CDS.3267 | -
Cut1: Copper export via ATPase | ATP [cytosol] + Cu2+ [cytosol] + H2O [cytosol] -> ADP [cytosol] + Cu2+ [extracellular space] + H+ [cytosol] + phosphate [cytosol] | several | 3.6.3, 3.6.3.4 | g.31926.CDS.3267 | -
HISCAT1: Transport of L-Histidine by Y+ Transporter | L-histidine [cytosol] <-> L-histidine [extracellular space] | several | - | 1300222.3.2779_16.peg | -
HISt2: L histidine transport in via proton symport | H+ [extracellular space] + L-histidine [extracellular space] -> H+ [cytosol] + L-histidine [cytosol] | several | - | - | -
MG2abc: magnesium transport via ABC system | ATP [cytosol] + H2O [cytosol] + magnesium [extracellular space] -> ADP [cytosol] + H+ [cytosol] + magnesium [cytosol] + phosphate [cytosol] | several | 3.6.3.2 | - | -
MGt5: magnesium transport in/out via permease (no H+) | magnesium [cytosol] <-> magnesium [extracellular space] | several | - | g.31926.CDS.1329 | -
PPAt2i: propionate transport in via proton symport irreversible | H+ [extracellular space] + Propionate [extracellular space] -> H+ [cytosol] + Propionate [cytosol] | several | - | - | -
PPAt2r: Propionate transport via proton symport reversible | H+ [cytosol] + Propionate [cytosol] <-> H+ [extracellular space] + Propionate [extracellular space] | several | - | - | -
RIBABCte: D-ribose transport out via ABC system | ATP [cytosol] + H2O [cytosol] + D-ribose [cytosol] -> ADP [cytosol] + H+ [cytosol] + phosphate [cytosol] + D-ribose [extracellular space] | several | - | (g.31926.CDS.5105 or g.31926.CDS.3221 or g.31926.CDS.701) and (g.31926.CDS.5147 or g.31926.CDS.32) and unknown gene and g.31926.CDS.154 | -
RIBabc: D-ribose transport via ABC system | ATP [cytosol] + H2O [cytosol] + D-ribose [extracellular space] -> ADP [cytosol] + H+ [cytosol] + phosphate [cytosol] + D-ribose [cytosol] | several | 3.6.3.17 | (g.31926.CDS.5105 or g.31926.CDS.3221 or g.31926.CDS.701) and g.31926.CDS.154 and (g.31926.CDS.32 or g.31926.CDS.5147) and unknown gene | -